# Cell cycle organisation > DNA replication > initiation > MCM8-9 auxiliary complex > component MCM8

Organism: Elaeis guineensis
Source: MapMan bin assignment (PLAZA 5.0)

Genes assigned to this bin (1):
- p5.00_sc01127_p0001

Identifier: 13.2.2.2.1
Parent bin: Cell cycle organisation > DNA replication > initiation > MCM8-9 auxiliary complex
